L-methionine biosynthesis via de novo pathway in Centipeda timonae

Class: Amino-acid biosynthesis. Proteins placed by automatic annotation (unreviewed entries).

Sub-pathway: L-homoserine from L-aspartate
Step 1 of 3: aspartate kinase (EC 2.7.2.4). Genes: H1B31_09385 (A0A7G7VIW6)
  L-aspartate + ATP = 4-phospho-L-aspartate + ADP [RHEA:23776]
Step 2 of 3: aspartate-semialdehyde dehydrogenase (EC 1.2.1.11). Genes: asd (H1B31_00165, A0A7G7VJY7)
  L-aspartate 4-semialdehyde + phosphate + NADP(+) = 4-phospho-L-aspartate + NADPH + H(+) [RHEA:24284]
Step 3 of 3: homoserine dehydrogenase (EC 1.1.1.3). Genes: H1B31_09515 (A0A7G7VIZ0)
  L-homoserine + NADP(+) = L-aspartate 4-semialdehyde + NADPH + H(+) [RHEA:15761]

Sub-pathway: L-methionine from L-homocysteine (MetH route)
Step 1 of 1: methionine synthase (EC 2.1.1.13). Genes: H1B31_06630 (A0A7G7VHI4)
  (6S)-5-methyl-5,6,7,8-tetrahydrofolate + L-homocysteine = (6S)-5,6,7,8-tetrahydrofolate + L-methionine [RHEA:11172]

Sub-pathway: O-acetyl-L-homoserine from L-homoserine
Step 1 of 1: homoserine O-acetyltransferase (EC 2.3.1.31). Genes: metA (H1B31_04620, A0A7G7VM75)
  L-homoserine + acetyl-CoA = O-acetyl-L-homoserine + CoA [RHEA:13701]
